# Glycosaminoglycan degradation - Aristolochia californica
KEGG pathway acak00531
Organism: Aristolochia californica (Eukaryotes > Plants > other Core angiosperms > Birthwort family)
The steps and any description are KEGG's general ones. This genome's genes are matched to them by orthology.
Only part of this genome's gene assignments is listed here.
Class: Metabolism > Glycan biosynthesis and metabolism

## Reactions
  Heparan sulfate <=> (GlcA)2 (GlcN)1 (GlcNAc)1 (LIdoA)1 (S)4. Heparan sulfate + H2O <=> Heparan sulfate + G13034 (R07811, EC 3.2.1.166). Catalysed by heparanase: 137951523.
  (Gal)2 (GlcNAc)2 (S)2 => (Gal)1 (GlcNAc)2 (S)2. G01977 + H2O <=> G13073 + D-Galactose (R07807, EC 3.2.1.23). Catalysed by beta-galactosidase: 137945521.
